RNA biosynthesis > RNA polymerase II-dependent transcription > MEDIATOR transcription co-activator complex > head module
Arabidopsis thaliana, MapMan bin assignment (Mercator4 X4, Ensembl Plants 39)

Identifier: 15.3.6.1
Parent bin: RNA biosynthesis > RNA polymerase II-dependent transcription > MEDIATOR transcription co-activator complex
Child terms with annotated genes: RNA biosynthesis > RNA polymerase II-dependent transcription > MEDIATOR transcription co-activator complex > head module > MED6 component (1); RNA biosynthesis > RNA polymerase II-dependent transcription > MEDIATOR transcription co-activator complex > head module > MED11 component (1); RNA biosynthesis > RNA polymerase II-dependent transcription > MEDIATOR transcription co-activator complex > head module > MED17 component (1); RNA biosynthesis > RNA polymerase II-dependent transcription > MEDIATOR transcription co-activator complex > head module > MED19 component (3); RNA biosynthesis > RNA polymerase II-dependent transcription > MEDIATOR transcription co-activator complex > head module > MED20 component (3); RNA biosynthesis > RNA polymerase II-dependent transcription > MEDIATOR transcription co-activator complex > head module > MED22 component (2); RNA biosynthesis > RNA polymerase II-dependent transcription > MEDIATOR transcription co-activator complex > head module > MED28 component (1); RNA biosynthesis > RNA polymerase II-dependent transcription > MEDIATOR transcription co-activator complex > head module > MED30 component (1)

RNA biosynthesis > RNA polymerase II-dependent transcription > MEDIATOR transcription co-activator complex > head module > MED6 component (1):
- MED6 (RNA polymerase transcriptional regulation mediator-like protein)

RNA biosynthesis > RNA polymerase II-dependent transcription > MEDIATOR transcription co-activator complex > head module > MED11 component (1):
- AT3G01435 (uncharacterized protein)

RNA biosynthesis > RNA polymerase II-dependent transcription > MEDIATOR transcription co-activator complex > head module > MED17 component (1):
- AT5G20170 (RNA polymerase II transcription mediator)

RNA biosynthesis > RNA polymerase II-dependent transcription > MEDIATOR transcription co-activator complex > head module > MED19 component (3):
AT1G01810, AT5G19480, MED19A

RNA biosynthesis > RNA polymerase II-dependent transcription > MEDIATOR transcription co-activator complex > head module > MED20 component (3):
- AT2G28230 (TATA-binding related factor (TRF) of subunit 20 of Mediator complex)
- AT4G09070 (TATA-binding related factor (TRF) of subunit 20 of Mediator complex)
- AT2G28020 (mediator of RNA polymerase II transcription subunit)

RNA biosynthesis > RNA polymerase II-dependent transcription > MEDIATOR transcription co-activator complex > head module > MED22 component (2):
AT1G16430, MED22B

RNA biosynthesis > RNA polymerase II-dependent transcription > MEDIATOR transcription co-activator complex > head module > MED28 component (1):
AT3G52860

RNA biosynthesis > RNA polymerase II-dependent transcription > MEDIATOR transcription co-activator complex > head module > MED30 component (1):
- AT5G63480 (mediator of RNA polymerase II transcription subunit)
